One subsystem of EMBL GEMs Mycobacterium simiae MO323, a genome-scale metabolic model of Mycobacterium simiae MO323: 5 reactions and 7 genes.
The model file names no subsystems; reactions are grouped by the subsystem or pathway that their identifiers have in BiGG, VMH, KEGG or MetaCyc, so a group may be only a fragment of its pathway.

- L-Alanine ⇌ D-Alanine in the cytosol. Alanine racemase (EC 5.1.1.1), encoded by WP_061558398.1.
- 2-Oxoglutarate + L-Alanine ⇌ L-Glutamate + Pyruvate in the cytosol. L-alanine transaminase (EC 2.6.1.2), encoded by WP_082811179.1.
- 2-Oxoglutarate + L-Aspartate ⇌ L-Glutamate + Oxaloacetate in the cytosol. Aspartate transaminase (EC 2.6.1.1), encoded by WP_061557355.1 or WP_061558093.1 or WP_082811179.1.
- L-Aspartate + ATP + L-Glutamine + H2O → AMP + L-Asparagine + L-Glutamate + H+ + Diphosphate in the cytosol. Asparagine synthase (glutamine-hydrolysing) (EC 6.3.5.4), encoded by WP_061556060.1 or WP_061556191.1.
- L-Aspartate + H2O + O2 → Hydrogen peroxide + Ammonium + Oxaloacetate in the cytosol. L-aspartate oxidase (EC 1.4.3.2), encoded by WP_061559374.1.

Genes: WP_061558398.1, WP_082811179.1, WP_061556060.1, WP_061556191.1, WP_061559374.1, WP_061557355.1, WP_061558093.1

Subsystem: Alanine and Aspartate Metabolism